MapMan bin: Lipid metabolism > lipid droplet-associated activities > lipid droplet biogenesis factor (SEIPIN)
Species: Physcomitrium patens
Database: MapMan bin assignment (MapMan store resource 542)
Identifier: 5.8.1
Parent bin: Lipid metabolism > lipid droplet-associated activities

Genes assigned to this bin (3):
- pp3c1_27960v3.1
- pp3c3_38050v3.1
- pp3c8_820v3.1
